Cobalamin transport and metabolism - Formica exsecta (narrow-headed ant)
KEGG pathway fex04980
Organism: Formica exsecta (narrow-headed ant) (Eukaryotes > Animals > Insects > Hymenoptera)
Projected from a reference pathway through KEGG orthologs, so not all of it need apply to this organism.
Class: Organismal Systems > Digestive system

Interactions and regulation (reference wiring, genes placed by orthology):
  Key: -> activation, -| inhibition, => induced expression, =| repressed expression, --- binding, -+- dissociation, ..> indirect effect, -/- lost interaction, ... state change.
  115237513 [ZNF143_76] --- Hcf
  115242708 [MMAB] -> Cob(II)alamin (binding/association)
  Cob(II)alamin --- 115241053 [MMADHC]
  Cob(II)alamin -> 115241053 [MMADHC] (binding/association)
  115241053 [MMADHC] ... Cob(II)alamin

Genes:
  115241053: methylmalonic aciduria and homocystinuria type D homolog, mitochondrial-like isoform X1 [K26006]
  115242708: corrinoid adenosyltransferase-like isoform X1 [K00798; EC 2.5.1.17]
  115237513: zinc finger protein 76-like [K20828]
  Hcf (115238142): host cell factor [K14966]
  Prx2 (115240651): peroxiredoxin 1 [K13279; EC 1.11.1.24]
